DUMP biosynthesis in Klugiella xanthotipulae

Class: Pyrimidine metabolism. Proteins placed by automatic annotation (unreviewed entries).

Sub-pathway: dUMP from dCTP
Step 1 of 1: dCTP deaminase (dUMP-forming) (EC 3.5.4.30). Genes: dcd (FB466_1066, A0A543I6J6)
  dCTP + 2 H2O = dUMP + NH4(+) + diphosphate [RHEA:19205]

Sub-pathway: dUMP from dCTP (dUTP route)
Step 2 of 2: dUTP diphosphatase (EC 3.6.1.23). Genes: dut (FB466_2108, A0A543HS71)
  dUTP + H2O = dUMP + diphosphate + H(+) [RHEA:10248]
